Threonine and Lysine Metabolism in Tamlana agarivorans JW 26
Subsystem of EMBL GEMs Tamlana agarivorans JW 26, a genome-scale metabolic model of Tamlana agarivorans JW 26. It holds 13 reactions and 13 genes.
The model file names no subsystems; reactions are grouped by the subsystem or pathway that their identifiers have in BiGG, VMH, KEGG or MetaCyc, so a group may be only a fragment of its pathway.

1. Aspartate kinase, EC 2.7.2.4
   L-Aspartate + ATP <=> 4-Phospho-L-aspartate + ADP  (cytosol)
   Genes: WP_067145582.1 or WP_067149181.1

2. Aspartate-semialdehyde dehydrogenase, EC 1.2.1.11
   L-Aspartate 4-semialdehyde + NADP+ + Phosphate <=> 4-Phospho-L-aspartate + H+ + NADPH  (cytosol)
   Genes: WP_067145406.1

3. L-allo-threonine dehydrogenase, EC 1.1.1.381
   L-Allo-threonine + NADP+ <=> L-2-Amino-3-oxobutanoate + H+ + NADPH  (cytosol)
   Genes: WP_067146931.1

4. Homoserine dehydrogenase (NADPH), EC 1.1.1.3
   L-Homoserine + NADP+ <=> L-Aspartate 4-semialdehyde + H+ + NADPH  (cytosol)
   Genes: WP_067149181.1

5. Dihydrodipicolinate synthase
   L-Aspartate 4-semialdehyde + Pyruvate => 2,3-Dihydrodipicolinate + H+ + 2 H2O  (cytosol)
   Genes: WP_067146102.1

6. Dihydrodipicolinate reductase (NADPH), EC 1.3.1.26
   2,3-Dihydrodipicolinate + H+ + NADPH => NADP+ + 2,3,4,5-Tetrahydrodipicolinate  (cytosol)
   Genes: WP_067150422.1

7. Tetrahydrodipicolinate succinylase, EC 2.3.1.117
   H2O + Succinyl-CoA + 2,3,4,5-Tetrahydrodipicolinate => CoA + N-Succinyl-2-L-amino-6-oxoheptanedioate  (cytosol)
   Genes: WP_067146061.1

8. Succinyldiaminopimelate transaminase, EC 2.6.1.17
   2-Oxoglutarate + N-Succinyl-LL-2,6-diaminoheptanedioate <=> L-Glutamate + N-Succinyl-2-L-amino-6-oxoheptanedioate  (cytosol)
   Genes: WP_067144709.1

9. Homoserine kinase, EC 2.7.1.39
   ATP + L-Homoserine => ADP + H+ + O-Phospho-L-homoserine  (cytosol)
   Genes: WP_067149421.1

10. Threonine synthase, EC 4.2.3.1
   H2O + O-Phospho-L-homoserine => Phosphate + L-Threonine  (cytosol)
   Genes: WP_067149177.1

11. Succinyl-diaminopimelate desuccinylase, EC 3.5.1.18
   H2O + N-Succinyl-LL-2,6-diaminoheptanedioate => LL-2,6-Diaminoheptanedioate + Succinate  (cytosol)
   Genes: WP_067144771.1

12. Diaminopimelate epimerase, EC 5.1.1.7
   LL-2,6-Diaminoheptanedioate <=> Meso-2,6-Diaminoheptanedioate  (cytosol)
   Genes: WP_067146075.1

13. Diaminopimelate decarboxylase, EC 4.1.1.20
   Meso-2,6-Diaminoheptanedioate + H+ => CO2 + L-Lysine  (cytosol)
   Genes: WP_067146008.1